Pathway: Mannose type O-glycan biosynthesis - Gimesia benthica
KEGG pathway gim00515
Organism: Gimesia benthica (Prokaryotes > Bacteria > Planctomycetota > Gimesia)
The steps and any description are KEGG's general ones. This genome's genes are matched to them by orthology.
Class: Metabolism > Glycan biosynthesis and metabolism

## Reactions
Dolichyl phosphate D-mannose + [Protein]-L-serine => (Man)1 (Ser/Thr)1. Dolichyl phosphate D-mannose + [Protein]-L-serine <=> Dolichyl phosphate + G13027 (R07620, EC 2.4.1.109). Catalysed by dolichyl-phosphate-mannose-protein mannosyltransferase: F1728_17800.
